EMBL GEMs Legionella moravica DSM 19234: Lipopolysaccharide Biosynthesis / Recycling
Organism: Legionella moravica DSM 19234
19 reactions and 18 genes.
The model file names no subsystems; reactions are grouped by the subsystem or pathway that their identifiers have in BiGG, VMH, KEGG or MetaCyc, so a group may be only a fragment of its pathway.

- D-Arabinose 5-phosphate + H2O + Phosphoenolpyruvate => 3-Deoxy-D-manno-octulosonate 8-phosphate + Phosphate in the cytosol. 3-deoxy -D-manno-octulosonic -acid 8-phosphate synthase (EC 2.5.1.55), encoded by WP_028385033.1.
- H2O + 3-Deoxy-D-manno-octulosonate 8-phosphate => 3-Deoxy-D-manno-2-octulosonate + Phosphate in the cytosol. 3-deoxy-manno-octulosonate-8-phosphatase (EC 3.1.3.45), encoded by WP_028385138.1.
- CTP + 3-Deoxy-D-manno-2-octulosonate => CMP-3-deoxy-D-manno-octulosonate + Diphosphate in the cytosol. 3-deoxy-manno-octulosonate cytidylyltransferase (EC 2.7.7.38), encoded by WP_028385351.1.
- CMP-3-deoxy-D-manno-octulosonate + 2,3,2'3'-Tetrakis(beta-hydroxymyristoyl)-D-glucosaminyl-1,6-beta-D-glucosamine 1,4'-bisphosphate => CMP + H+ + KDO-lipid IV(A) in the cytosol. 3-deoxy-D-manno-octulosonic acid transferase (EC 2.4.99.12), encoded by WP_028384316.1.
- CMP-3-deoxy-D-manno-octulosonate + KDO-lipid IV(A) => CMP + H+ + KDO(2)-lipid IV(A) in the cytosol. 3-deoxy-D-manno-octulosonic acid transferase (EC 2.4.99.13), encoded by WP_028384316.1.
- Dodecanoyl-ACP (n-C12:0ACP) + KDO(2)-lipid IV(A) => Acyl carrier protein + KDO(2)-lipid IV(A) with laurate in the cytosol. Endotoxin Synthesis (lauroyl transferase) (EC 2.3.1.241), encoded by WP_028385511.1.
- (R)-3-Hydroxytetradecanoyl-[acyl-carrier protein] + UDP-N-acetyl-D-glucosamine <=> Acyl carrier protein + UDP-3-O-(3-hydroxytetradecanoyl)-N-acetylglucosamine in the cytosol. UDP-N-acetylglucosamine acyltransferase (EC 2.3.1.129), encoded by WP_028383705.1 or (WP_018576556.1 and WP_028383705.1).
- H2O + UDP-3-O-(3-hydroxytetradecanoyl)-N-acetylglucosamine => Acetate + UDP-3-O-(3-hydroxytetradecanoyl)-D-glucosamine in the cytosol. UDP-3-O-acetylglucosamine deacetylase (EC 3.5.1.108), encoded by WP_028383183.1.
- (R)-3-Hydroxytetradecanoyl-[acyl-carrier protein] + UDP-3-O-(3-hydroxytetradecanoyl)-D-glucosamine => Acyl carrier protein + H+ + UDP-2,3-bis(3-hydroxytetradecanoyl)glucosamine in the cytosol. UDP-3-O-(3-hydroxymyristoyl)glucosamine acyltransferase (EC 2.3.1.191), encoded by WP_028383703.1 or WP_028385476.1.
- 2,3-Bis(3-hydroxytetradecanoyl)-beta-D-glucosaminyl 1-phosphate + UDP-2,3-bis(3-hydroxytetradecanoyl)glucosamine => H+ + Lipid A Disaccharide + UDP in the cytosol. Lipid A disaccaride synthase (EC 2.4.1.182), encoded by WP_028382868.1 or WP_028384479.1.
- ATP + Lipid A Disaccharide => ADP + H+ + 2,3,2'3'-Tetrakis(beta-hydroxymyristoyl)-D-glucosaminyl-1,6-beta-D-glucosamine 1,4'-bisphosphate in the cytosol. Tetraacyldisaccharide 4'kinase (EC 2.7.1.130), encoded by WP_028383063.1.
- H2O + UDP-2,3-bis(3-hydroxytetradecanoyl)glucosamine => 2 H+ + 2,3-Bis(3-hydroxytetradecanoyl)-beta-D-glucosaminyl 1-phosphate + UMP in the cytosol. UDP-sugar hydrolase (EC 3.6.1.54), encoded by WP_028384682.1.
- KDO(2)-lipid IV(A) with laurate + Myristoyl-ACP (n-C14:0ACP) => Acyl carrier protein + KDO(2)-lipid (A) in the cytosol. Endotoxin Synthesis (myristoyl transferase) (EC 2.3.1.243), no gene assigned.
- ATP [cytosol] + H2O [cytosol] + KDO(2)-lipid (A) [cytosol] => ADP [cytosol] + H+ [cytosol] + Phosphate [cytosol] + KDO(2)-lipid (A) [periplasm]. Lipid A transport via ABC system (periplasm), encoded by WP_028383064.1 or WP_028384406.1.
- KDO(2)-lipid (A) + Phosphatidylethanolamine (dihexadec-9enoyl, n-C16:1) => 1,2-Diacyl-sn-glycerol (dihexadec-9-enoyl, n-C16:1) + Phosphoethanolamine KDO(2)-lipid (A) in the periplasm. Phosphoethanolamine transferase (c-C16:1), encoded by WP_028385318.1.
- Phosphoethanolamine KDO(2)-lipid (A) [periplasm] => Phosphoethanolamine KDO(2)-lipid (A) [extracellular space]. Phosphoethanolamine lipid A transport via vector (periplasm to extracellular), no gene assigned.
- KDO(2)-lipid (A) + Phosphatidylethanolamine (dioctadec-11-enoyl, n-C18:1) => 1,2-Diacyl-sn-glycerol (dioctadec-11-enoyl, n-C18:1) + Phosphoethanolamine KDO(2)-lipid (A) in the periplasm. Phosphoethanolamine transferase (c-C16:1), encoded by WP_028385318.1.
- Core oligosaccharide lipid A + H+ + Hexadecanoate (n-C16:0) => H2O + Hepta-acylated core oligosaccharide lipid A (E. coli) in the extracellular space. Core oligosaccharide lipid A:hexadecanoate transferase (n-C16:0) (extracellular membrane), encoded by WP_028384072.1.
- H+ + Hexadecanoate (n-C16:0) + KDO(2)-lipid (A) => H2O + Hepta-acylated KDO(2)-lipid (A) in the extracellular space. Lipid A:hexadecanoate transferase (n-C16:0) (extracellular membrane), encoded by WP_028384072.1.